Atrazine degradation in Secundilactobacillus silagincola
Subsystem of Lactobacillus silagincola strain IWT5 (Tjmoutinho/Lactobacillus), a genome-scale metabolic model of Secundilactobacillus silagincola. It holds 4 reactions and 3 genes.
The model file names no subsystems; reactions are grouped by the subsystem or pathway that their identifiers have in BiGG, VMH, KEGG or MetaCyc, so a group may be only a fragment of its pathway.

- H2O + H+ + Cyromazine <=> NH3 + N-Cyclopropylammeline in the cytosol. rxn04779 (EC 3.5.4.-), encoded by 1714681_._3_._peg_._1557.
- H2O + H+ + N-Cyclopropylammeline <=> NH3 + N-Cyclopropylammelide in the cytosol. rxn04780 (EC 3.5.4.-), encoded by 1714681_._3_._peg_._1557.
- H2O + H+ + N-Cyclopropylammelide <=> Cyanuric acid + Cyclopropylamine in the cytosol. rxn04781 (EC 3.5.4.-), encoded by 1714681_._3_._peg_._1557.
- H2O + Biuret <=> NH3 + Allophanate in the cytosol. biuret amidohydrolase (EC 3.5.1.84), encoded by 1714681_._3_._peg_._1571 or 1714681_._3_._peg_._1682.

Genes: 1714681_._3_._peg_._1557, 1714681_._3_._peg_._1571, 1714681_._3_._peg_._1682